Pathway: Alanine, aspartate and glutamate metabolism - Streptomyces tabacisoli
KEGG pathway stac00250
Organism: Streptomyces tabacisoli (Prokaryotes > Bacteria > Actinomycetota > Streptomyces)
Derived from the reference map by orthology, which does not show that the pathway is active here.
Only part of this genome's gene assignments is listed here.
Class: Metabolism > Amino acid metabolism

GABA (gamma-Aminobutyrate) shunt (module M00027, partly present):
(1) L-Glutamate => 4-Aminobutanoate. L-Glutamate <=> 4-Aminobutanoate + CO2 (R00261, EC 4.1.1.15). Catalysed by glutamate decarboxylase: ABII15_23950.
(2) 4-Aminobutanoate <=> Succinate semialdehyde. 4-Aminobutanoate + 2-Oxoglutarate <=> Succinate semialdehyde + L-Glutamate (R01648, EC 2.6.1.19). Catalysed by 4-aminobutyrate aminotransferase / (S)-3-amino-2-methylpropionate transaminase / 5-aminovalerate transaminase: gabT (ABII15_27930).
(3) Succinate semialdehyde => Succinate. Reaction R00713 or R00714.

Further reactions:
* L-Glutamate <=> Ammonia + 2-Oxoglutarate. L-Glutamate + NAD+ + H2O <=> 2-Oxoglutarate + Ammonia + NADH + H+ (R00243, EC 1.4.1.2). Catalysed by glutamate dehydrogenase: ABII15_15590.
* L-Glutamate <=> Ammonia + 2-Oxoglutarate. L-Glutamate + NADP+ + H2O <=> 2-Oxoglutarate + Ammonia + NADPH + H+ (R00248, EC 1.4.1.13). Catalysed by glutamate synthase (NADPH) large chain: gltB (ABII15_10360).
* L-Glutamine + 2-Oxoglutarate => L-Glutamate. 2 L-Glutamate + NADP+ <=> L-Glutamine + 2-Oxoglutarate + NADPH + H+ (R00114, EC 1.4.1.13). Catalysed by glutamate synthase (NADPH) large chain: gltB.
* L-Glutamine => Ammonia + L-Glutamate. L-Glutamine + H2O <=> L-Glutamate + Ammonia (R00256, EC 3.5.1.2, 6.3.5.5). Catalysed by glutaminase: glsA (ABII15_01650); carbamoyl-phosphate synthase small subunit: carA (ABII15_06600); phosphoribosylformylglycinamidine synthase subunit PurQ / glutaminase: purQ (ABII15_20120).
* L-Glutamine => Carbamoyl phosphate. 2 ATP + L-Glutamine + HCO3- + H2O <=> 2 ADP + Orthophosphate + L-Glutamate + Carbamoyl phosphate (R00575, EC 6.3.5.5). Catalysed by carbamoyl-phosphate synthase small subunit: carA.
* L-Glutamine => 5-Phosphoribosylamine. 5-Phosphoribosylamine + Diphosphate + L-Glutamate <=> L-Glutamine + 5-Phospho-alpha-D-ribose 1-diphosphate + H2O (R01072, EC 2.4.2.14). Catalysed by amidophosphoribosyltransferase: purF (ABII15_20155).
* (S)-1-Pyrroline-5-carboxylate <=> L-Glutamate. (S)-1-Pyrroline-5-carboxylate + NAD+ + 2 H2O <=> L-Glutamate + NADH + H+ (R00707, EC 1.2.1.88). Catalysed by 1-pyrroline-5-carboxylate dehydrogenase: pruA (ABII15_27115).
* (S)-1-Pyrroline-5-carboxylate <=> L-Glutamate. (S)-1-Pyrroline-5-carboxylate + NADP+ + 2 H2O <=> L-Glutamate + NADPH + H+ (R00708, EC 1.2.1.88). Catalysed by 1-pyrroline-5-carboxylate dehydrogenase: pruA.
* L-Alanine <=> Pyruvate. L-Alanine + 2-Oxoglutarate <=> Pyruvate + L-Glutamate (R00258, EC 2.6.1.2). Catalysed by alanine-synthesizing transaminase: ABII15_30975.
* Pyruvate => L-Alanine. L-Alanine + NAD+ + H2O <=> Pyruvate + Ammonia + NADH + H+ (R00396, EC 1.4.1.1). Catalysed by alanine dehydrogenase: ald (ABII15_08655).
* L-Aspartate <=> Oxaloacetate. L-Aspartate + 2-Oxoglutarate <=> Oxaloacetate + L-Glutamate (R00355, EC 2.6.1.1). Catalysed by aspartate aminotransferase: ABII15_22800.
* L-Aspartate => L-Alanine. L-Aspartate <=> L-Alanine + CO2 (R00397, EC 4.1.1.12). Catalysed by aspartate 4-decarboxylase: ABII15_14510.
* L-Aspartate <=> L-Asparagine. ATP + L-Aspartate + L-Glutamine + H2O <=> AMP + Diphosphate + L-Asparagine + L-Glutamate (R00578, EC 6.3.5.4). Catalysed by asparagine synthase (glutamine-hydrolysing): asnB (ABII15_36575), asnB (ABII15_37465).
* N6-(1,2-Dicarboxyethyl)-AMP => Fumarate. N6-(1,2-Dicarboxyethyl)-AMP <=> Fumarate + AMP (R01083, EC 4.3.2.2). Catalysed by adenylosuccinate lyase: purB (ABII15_05345).
* L-Aspartate => N-(L-Arginino)succinate. ATP + L-Citrulline + L-Aspartate <=> AMP + Diphosphate + N-(L-Arginino)succinate (R01954, EC 6.3.4.5). Catalysed by argininosuccinate synthase: argG (ABII15_04440).
* N-(L-Arginino)succinate => Fumarate. N-(L-Arginino)succinate <=> Fumarate + L-Arginine (R01086, EC 4.3.2.1). Catalysed by argininosuccinate lyase: argH (ABII15_07110).
